DTTP biosynthesis in Pseudothioclava arenosa

Class: Pyrimidine metabolism. Proteins placed by automatic annotation (unreviewed entries).

Member: thymidylate synthase (FAD) (EC 2.1.1.148). Genes: thyX (CLN94_13290, A0A2A4CMP3)
  dUMP + (6R)-5,10-methylene-5,6,7,8-tetrahydrofolate + NADPH + H(+) = dTMP + (6S)-5,6,7,8-tetrahydrofolate + NADP(+) [RHEA:29043]
